One subsystem of EMBL GEMs Methylogaea oryzae JCM 16910, a genome-scale metabolic model of Methylogaea oryzae JCM 16910: 3 reactions and 1 gene.
The model file names no subsystems; reactions are grouped by the subsystem or pathway that their identifiers have in BiGG, VMH, KEGG or MetaCyc, so a group may be only a fragment of its pathway.

reaction | equation | compartment | EC | gene rule | PMID
Citrate lyase | Citrate -> Acetate + Oxaloacetate | cytosol | 4.1.3.6 | - | -
Malate dehydrogenase | L-Malate + NAD+ <-> H+ + NADH + Oxaloacetate | cytosol | 1.1.1.37 | WP_054773519.1 | -
FRD | FADH2 + Fumarate -> FAD + Succinate | cytosol | 1.3.5.1 | - | -

Subsystem: Citric Acid Cycle